One subsystem of EMBL GEMs Streptomyces sulphureus DSM 40104, a genome-scale metabolic model of Streptomyces sulphureus DSM 40104: 115 reactions and 53 genes.
The model file names no subsystems; reactions are grouped by the subsystem or pathway that their identifiers have in BiGG, VMH, KEGG or MetaCyc, so a group may be only a fragment of its pathway.

reaction | equation | compartment | EC | gene rule | PMID
3-oxoacyl-[acyl-carrier-protein] reductase (n-C4:0) | Acetoacetyl-ACP + H+ + NADPH <=> (3R)-3-Hydroxyacyl-[acyl-carrier protein] + NADP+ | cytosol | 1.1.1.100 | WP_019544759.1 or WP_019546642.1 or WP_019548307.1 or WP_019548796.1 | -
3-hydroxyacyl-[acyl-carrier-protein] dehydratase (n-C4:0) | (3R)-3-Hydroxyacyl-[acyl-carrier protein] => But-2-enoyl-[acyl-carrier protein] + H2O | cytosol | 4.2.1.58 | - | -
Enoyl-[acyl-carrier-protein] reductase (NADH) (n-C4:0) | But-2-enoyl-[acyl-carrier protein] + H+ + NADH => Butyryl-ACP (n-C4:0ACP) + NAD+ | cytosol | 2.3.1.- | - | -
3-oxoacyl-[acyl-carrier-protein] synthase (n-C6:0) | Butyryl-ACP (n-C4:0ACP) + H+ + Malonyl-[acyl-carrier protein] => 3-Oxohexanoyl-[acyl-carrier protein] + Acyl carrier protein + CO2 | cytosol | 2.3.1.86 | WP_019546127.1 or WP_019546799.1 or WP_019548509.1 | -
3-oxoacyl-[acyl-carrier-protein] reductase (n-C6:0) | 3-Oxohexanoyl-[acyl-carrier protein] + H+ + NADPH <=> (R)-3-Hydroxyhexanoyl-[acyl-carrier protein] + NADP+ | cytosol | 2.3.1.86 | WP_019544759.1 or WP_019546642.1 or WP_019548307.1 or WP_019548796.1 | -
3-hydroxyacyl-[acyl-carrier-protein] dehydratase (n-C6:0) | (R)-3-Hydroxyhexanoyl-[acyl-carrier protein] => H2O + Trans-Hex-2-enoyl-[acyl-carrier protein] | cytosol | 4.2.1.59 | - | -
Enoyl-[acyl-carrier-protein] reductase (NADH) (n-C6:0) | H+ + NADH + Trans-Hex-2-enoyl-[acyl-carrier protein] => Hexanoyl-ACP (n-C6:0ACP) + NAD+ | cytosol | 2.3.1.- | - | -
3-oxoacyl-[acyl-carrier-protein] synthase (n-C8:0) | H+ + Hexanoyl-ACP (n-C6:0ACP) + Malonyl-[acyl-carrier protein] => 3-Oxooctanoyl-[acyl-carrier protein] + Acyl carrier protein + CO2 | cytosol | 2.3.1.86 | WP_019546127.1 or WP_019546799.1 or WP_019548509.1 | -
3-oxoacyl-[acyl-carrier-protein] reductase (n-C8:0) | 3-Oxooctanoyl-[acyl-carrier protein] + H+ + NADPH <=> (R)-3-Hydroxyoctanoyl-[acyl-carrier protein] + NADP+ | cytosol | 2.3.1.86 | WP_019544759.1 or WP_019546642.1 or WP_019548307.1 or WP_019548796.1 | -
Acyl-[acyl-carrier-protein] synthetase (n-C14:0) | Acyl carrier protein + ATP + Tetradecanoate (n-C14:0) => AMP + Myristoyl-ACP (n-C14:0ACP) + Diphosphate | cytosol | 6.2.1.20 | WP_019546858.1 or WP_019547171.1 | -
3-oxoacyl-[acyl-carrier-protein] synthase (n-C16:0) | H+ + Malonyl-[acyl-carrier protein] + Myristoyl-ACP (n-C14:0ACP) => 3-Oxohexadecanoyl-[acyl-carrier protein] + Acyl carrier protein + CO2 | cytosol | 2.3.1.86 | WP_019546127.1 or WP_019546799.1 or WP_019548509.1 | -
3-oxoacyl-[acyl-carrier-protein] reductase (n-C16:0) | 3-Oxohexadecanoyl-[acyl-carrier protein] + H+ + NADPH <=> R-3-hydroxypalmitoyl-[acyl-carrier protein] + NADP+ | cytosol | 2.3.1.86 | WP_019544759.1 or WP_019546642.1 or WP_019548307.1 or WP_019548796.1 | -
3-hydroxyacyl-[acyl-carrier-protein] dehydratase (n-C16:0) | R-3-hydroxypalmitoyl-[acyl-carrier protein] => H2O + Trans-Hexadec-2-enoyl-[acyl-carrier protein] | cytosol | 4.2.1.59 | - | -
Enoyl-[acyl-carrier-protein] reductase (NADH) (n-C16:0) | H+ + NADH + Trans-Hexadec-2-enoyl-[acyl-carrier protein] => NAD+ + Palmitoyl-ACP (n-C16:0ACP) | cytosol | 1.3.1.9 | - | -
3-oxoacyl-[acyl-carrier-protein] synthase (n-C18:0) | H+ + Malonyl-[acyl-carrier protein] + Palmitoyl-ACP (n-C16:0ACP) => 3-Oxooctadecanoyl-[acyl-carrier protein] + Acyl carrier protein + CO2 | cytosol | 2.3.1.41 | WP_019546127.1 or WP_019546799.1 or WP_019548509.1 | -
3-oxoacyl-[acyl-carrier-protein] reductase (n-C18:0) | 3-Oxooctadecanoyl-[acyl-carrier protein] + H+ + NADPH <=> (R)-3-Hydroxyoctadecanoyl-[acyl-carrier protein] + NADP+ | cytosol | 1.1.1.100 | WP_019544759.1 or WP_019546642.1 or WP_019548307.1 or WP_019548796.1 | -
3-hydroxyacyl-[acyl-carrier-protein] dehydratase (n-C18:0) | (R)-3-Hydroxyoctadecanoyl-[acyl-carrier protein] => H2O + Trans-octadec-2-enoyl-[acyl-carrier protein] | cytosol | 4.2.1.61 | - | -
Enoyl-[acyl-carrier-protein] reductase (NADPH) (n-C18:0) | H+ + NADPH + Trans-octadec-2-enoyl-[acyl-carrier protein] => NADP+ + Octadecanoyl-ACP (n-C18:0ACP) | cytosol | 1.3.1.10 | - | -
Acyl-[acyl-carrier-protein] synthetase  (n-C14:1) | Acyl carrier protein + ATP + Tetradecenoate (n-C14:1) => AMP + Diphosphate + Cis-tetradec-7-enoyl-[acyl-carrier protein] (n-C14:1) | cytosol | 6.2.1.20 | WP_019546858.1 or WP_019547171.1 | -
3-oxoacyl-[acyl-carrier-protein] synthase (n-C16:1) | H+ + Malonyl-[acyl-carrier protein] + Cis-tetradec-7-enoyl-[acyl-carrier protein] (n-C14:1) => 3-oxo-cis-palm-9-eoyl-[acyl-carrier protein] + Acyl carrier protein + CO2 | cytosol | 2.3.1.41 | WP_019546799.1 or WP_019548509.1 | -
3-oxoacyl-[acyl-carrier-protein] reductase (n-C16:1) | 3-oxo-cis-palm-9-eoyl-[acyl-carrier protein] + H+ + NADPH => (R)-3-hydroxy-cis-palm-9-eoyl-[acyl-carrier protein] + NADP+ | cytosol | 1.1.1.100 | WP_019544759.1 or WP_019546642.1 or WP_019548307.1 or WP_019548796.1 | -
3-hydroxyacyl-[acyl-carrier-protein] dehydratase (n-C16:1) | (R)-3-hydroxy-cis-palm-9-eoyl-[acyl-carrier protein] => H2O + Trans-3-cis-9-palmitoleoyl-[acyl-carrier protein] | cytosol | 4.2.1.61 | - | -
Enoyl-[acyl-carrier-protein] reductase (NADPH) (n-C16:1) | H+ + NADPH + Trans-3-cis-9-palmitoleoyl-[acyl-carrier protein] => Cis-hexadec-9-enoyl-[acyl-carrier protein] (n-C16:1) + NADP+ | cytosol | 1.3.1.10 | - | -
3-oxoacyl-[acyl-carrier-protein] synthase (n-C18:1) | H+ + Cis-hexadec-9-enoyl-[acyl-carrier protein] (n-C16:1) + Malonyl-[acyl-carrier protein] => 3-oxo-cis-vacc-11-enoyl-[acyl-carrier protein] + Acyl carrier protein + CO2 | cytosol | 2.3.1.179 | WP_019546127.1 or WP_019546799.1 or WP_019548509.1 | -
3-oxoacyl-[acyl-carrier-protein] reductase (n-C18:1) | 3-oxo-cis-vacc-11-enoyl-[acyl-carrier protein] + H+ + NADPH => (R)-3-hydroxy-cis-vacc-11-enoyl-[acyl-carrier protein] + NADP+ | cytosol | 1.1.1.100 | WP_019544759.1 or WP_019546642.1 or WP_019548307.1 or WP_019548796.1 | -
3-hydroxyacyl-[acyl-carrier-protein] dehydratase (n-C18:1) | (R)-3-hydroxy-cis-vacc-11-enoyl-[acyl-carrier protein] => H2O + Trans-3-cis-11-vacceoyl-[acyl-carrier protein] | cytosol | 4.2.1.61 | - | -
Enoyl-[acyl-carrier-protein] reductase (NADH) (n-C18:1) | H+ + NADH + Trans-3-cis-11-vacceoyl-[acyl-carrier protein] => NAD+ + Cis-octadec-11-enoyl-[acyl-carrier protein] (n-C18:1) | cytosol | 1.3.1.9 | - | -
Acyl-[acyl-carrier-protein] synthetase  (n-C16:0) | Acyl carrier protein + ATP + Hexadecanoate (n-C16:0) => AMP + Palmitoyl-ACP (n-C16:0ACP) + Diphosphate | cytosol | 6.2.1.20 | WP_019546858.1 or WP_019547171.1 | -
Acyl-[acyl-carrier-protein] synthetase  (n-C16:1) | Acyl carrier protein + ATP + Hexadecenoate (n-C16:1) => AMP + Cis-hexadec-9-enoyl-[acyl-carrier protein] (n-C16:1) + Diphosphate | cytosol | - | WP_019546858.1 or WP_019547171.1 | -
Acyl-[acyl-carrier-protein] synthetase  (n-C18:1) | Acyl carrier protein + ATP + Octadecenoate (n-C18:1) => AMP + Cis-octadec-11-enoyl-[acyl-carrier protein] (n-C18:1) + Diphosphate | cytosol | - | WP_019546858.1 or WP_019547171.1 | -
Acyl-[acyl-carrier-protein] synthetase  (n-C18:0) | Acyl carrier protein + ATP + Octadecanoate (n-C18:0) => AMP + Octadecanoyl-ACP (n-C18:0ACP) + Diphosphate | cytosol | 6.2.1.20 | WP_019546858.1 or WP_019547171.1 | -
Acyl-[acyl-carrier-protein] synthetase  (n-C12:0) | Acyl carrier protein + ATP + Dodecanoate (n-C12:0) => AMP + Dodecanoyl-ACP (n-C12:0ACP) + Diphosphate | cytosol | 6.2.1. | WP_019546858.1 or WP_019547171.1 | -
3-oxoacyl-[acyl-carrier-protein] synthase (n-C14:0) | Dodecanoyl-ACP (n-C12:0ACP) + H+ + Malonyl-[acyl-carrier protein] => 3-Oxotetradecanoyl-[acyl-carrier protein] + Acyl carrier protein + CO2 | cytosol | 2.3.1.86 | WP_019546127.1 or WP_019546799.1 or WP_019548509.1 | -
3-oxoacyl-[acyl-carrier-protein] reductase (n-C14:0) | 3-Oxotetradecanoyl-[acyl-carrier protein] + H+ + NADPH <=> (R)-3-Hydroxytetradecanoyl-[acyl-carrier protein] + NADP+ | cytosol | 2.3.1.86 | WP_019544759.1 or WP_019546642.1 or WP_019548307.1 or WP_019548796.1 | -
Acyl-[acyl-carrier-protein] synthetase  (n-C10:0) | Acyl carrier protein + ATP + Decanoate (n-C10:0) => AMP + Decanoyl-ACP (n-C10:0ACP) + Diphosphate | cytosol | 6.2.1.20 | WP_019546858.1 or WP_019547171.1 | -
3-oxoacyl-[acyl-carrier-protein] synthase (n-C12:0) | Decanoyl-ACP (n-C10:0ACP) + H+ + Malonyl-[acyl-carrier protein] => 3-Oxododecanoyl-[acyl-carrier protein] + Acyl carrier protein + CO2 | cytosol | 2.3.1.86 | WP_019546127.1 or WP_019546799.1 or WP_019548509.1 | -
3-oxoacyl-[acyl-carrier-protein] reductase (n-C12:0) | 3-Oxododecanoyl-[acyl-carrier protein] + H+ + NADPH <=> (R)-3-Hydroxydodecanoyl-[acyl-carrier protein] + NADP+ | cytosol | 2.3.1.86 | WP_019544759.1 or WP_019546642.1 or WP_019548307.1 or WP_019548796.1 | -
Acyl-[acyl-carrier-protein] synthetase  (n-C8:0) | Acyl carrier protein + ATP + Octanoate (n-C8:0) => AMP + Octanoyl-ACP (n-C8:0ACP) + Diphosphate | cytosol | 6.2.1. | WP_019546858.1 or WP_019547171.1 | -
3-oxoacyl-[acyl-carrier-protein] synthase (n-C10:0) | H+ + Malonyl-[acyl-carrier protein] + Octanoyl-ACP (n-C8:0ACP) => 3-Oxodecanoyl-[acyl-carrier protein] + Acyl carrier protein + CO2 | cytosol | 2.3.1.86 | WP_019546127.1 or WP_019546799.1 or WP_019548509.1 | -
3-oxoacyl-[acyl-carrier-protein] reductase (n-C10:0) | 3-Oxodecanoyl-[acyl-carrier protein] + H+ + NADPH <=> (R)-3-Hydroxydecanoyl-[acyl-carrier protein] + NADP+ | cytosol | 2.3.1.86 | WP_019544759.1 or WP_019546642.1 or WP_019548307.1 or WP_019548796.1 | -
3-hydroxyacyl-[acyl-carrier-protein] dehydratase (n-C10:0) | (R)-3-Hydroxydecanoyl-[acyl-carrier protein] => H2O + Trans-Dec-2-enoyl-[acyl-carrier protein] | cytosol | 4.2.1.59 | - | -
Trans-2-decenoyl-ACP isomerase | Trans-Dec-2-enoyl-[acyl-carrier protein] <=> Cis-dec-3-enoyl-[acyl-carrier protein] (n-C10:1) | cytosol | - | - | -
3-oxoacyl-[acyl-carrier-protein] synthase (n-C12:1) | Cis-dec-3-enoyl-[acyl-carrier protein] (n-C10:1) + H+ + Malonyl-[acyl-carrier protein] => 3-oxo-cis-dodec-5-enoyl-[acyl-carrier protein] + Acyl carrier protein + CO2 | cytosol | 2.3.1.41 | WP_019546799.1 or WP_019548509.1 | -
3-oxoacyl-[acyl-carrier-protein] reductase (n-C12:1) | 3-oxo-cis-dodec-5-enoyl-[acyl-carrier protein] + H+ + NADPH => (R)-3-hydroxy-cis-dodec-5-enoyl-[acyl-carrier protein] + NADP+ | cytosol | 1.1.1.100 | WP_019544759.1 or WP_019546642.1 or WP_019548307.1 or WP_019548796.1 | -
3-hydroxyacyl-[acyl-carrier-protein] dehydratase (n-C12:1) | (R)-3-hydroxy-cis-dodec-5-enoyl-[acyl-carrier protein] => H2O + Trans-3-cis-5-dodecenoyl-[acyl-carrier protein] | cytosol | 4.2.1.61 | - | -
Enoyl-[acyl-carrier-protein] reductase (NADH) (n-C12:1) | H+ + NADH + Trans-3-cis-5-dodecenoyl-[acyl-carrier protein] => Cis-dodec-5-enoyl-[acyl-carrier protein] (n-C12:1) + NAD+ | cytosol | 1.3.1.9 | - | -
3-oxoacyl-[acyl-carrier-protein] synthase (n-C14:1) | Cis-dodec-5-enoyl-[acyl-carrier protein] (n-C12:1) + H+ + Malonyl-[acyl-carrier protein] => 3-oxo-cis-myristol-7-eoyl-[acyl-carrier protein] + Acyl carrier protein + CO2 | cytosol | 2.3.1.41 | WP_019546799.1 or WP_019548509.1 | -
3-oxoacyl-[acyl-carrier-protein] reductase (n-C14:1) | 3-oxo-cis-myristol-7-eoyl-[acyl-carrier protein] + H+ + NADPH => (R)-3-hydroxy-cis-myristol-7-eoyl-[acyl-carrier protein] + NADP+ | cytosol | 1.1.1.100 | WP_019544759.1 or WP_019546642.1 or WP_019548307.1 or WP_019548796.1 | -
3-hydroxyacyl-[acyl-carrier-protein] dehydratase (n-C14:1) | (R)-3-hydroxy-cis-myristol-7-eoyl-[acyl-carrier protein] => H2O + Trans-3-cis-7-myristoleoyl-[acyl-carrier protein] | cytosol | 4.2.1.61 | - | -
Enoyl-[acyl-carrier-protein] reductase (NADH) (n-C14:1) | H+ + NADH + Trans-3-cis-7-myristoleoyl-[acyl-carrier protein] => NAD+ + Cis-tetradec-7-enoyl-[acyl-carrier protein] (n-C14:1) | cytosol | 1.3.1.9 | - | -
D-alanine-D-alanine ligase (reversible) | 2 D-Alanine + ATP <=> ADP + D-Alanyl-D-alanine + H+ + Phosphate | cytosol | 6.3.2.4 | WP_019549100.1 | -
UDP-N-acetylmuramoyl-L-alanyl-D-glutamyl-meso-2,6-diaminopimeloyl-D-alanyl-D-alanine synthetase | D-Alanyl-D-alanine + ATP + UDP-N-acetylmuramoyl-L-alanyl-D-gamma-glutamyl-meso-2,6-diaminopimelate => ADP + H+ + Phosphate + UDP-N-acetylmuramoyl-L-alanyl-D-glutamyl-meso-2,6-diaminopimeloyl-D-alanyl-D-alanine | cytosol | 6.3.2.10 | WP_019545785.1 | -
Phospho-N-acetylmuramoyl-pentapeptide-transferase (meso-2,6-diaminopimelate) | Undecaprenyl phosphate + UDP-N-acetylmuramoyl-L-alanyl-D-glutamyl-meso-2,6-diaminopimeloyl-D-alanyl-D-alanine => Undecaprenyl-diphospho-N-acetylmuramoyl-L-alanyl-D-glutamyl-meso-2,6-diaminopimeloyl-D-alanyl-D-alanine + UMP | cytosol | 2.7.8.13 | WP_019545784.1 | -
UDP-N-acetylglucosamine-N-acetylmuramyl-(pentapeptide)pyrophosphoryl-undecaprenol N-acetylglucosamine transferase | UDP-N-acetyl-D-glucosamine + Undecaprenyl-diphospho-N-acetylmuramoyl-L-alanyl-D-glutamyl-meso-2,6-diaminopimeloyl-D-alanyl-D-alanine => H+ + Undecaprenyl-diphospho-N-acetylmuramoyl-(N-acetylglucosamine)-L-ala-D-glu-meso-2,6-diaminopimeloyl-D-ala-D-ala + UDP | cytosol | 2.4.1.227 | WP_026328277.1 | -
PBP substrate translocator | Undecaprenyl-diphospho-N-acetylmuramoyl-(N-acetylglucosamine)-L-ala-D-glu-meso-2,6-diaminopimeloyl-D-ala-D-ala [cytosol] <=> Undecaprenyl-diphospho-N-acetylmuramoyl-(N-acetylglucosamine)-L-ala-D-glu-meso-2,6-diaminopimeloyl-D-ala-D-ala [extracellular space] | several | - | WP_019548775.1 | -
Murein polymerizing transglycosylase 2 (three linked units) | Two linked disacharide pentapeptide murein units (uncrosslinked, middle of chain) + Undecaprenyl-diphospho-N-acetylmuramoyl-(N-acetylglucosamine)-L-ala-D-glu-meso-2,6-diaminopimeloyl-D-ala-D-ala => H+ + Three linked disacharide pentapeptide murein units (uncrosslinked, middle of chain) + Undecaprenyl diphosphate | extracellular space | - | WP_019549078.1 | -
Murein crosslinking transpeptidase 1A:(A2pm->D-ala) (periplasm) | Three linked disacharide pentapeptide murein units (uncrosslinked, middle of chain) => 2 D-Alanine + Three disacharide linked murein units (pentapeptide crosslinked tetrapeptide (A2pm->D-ala) tetrapeptide corsslinked tetrapeptide (A2pm->D-ala)) (middle of chain) | extracellular space | - | WP_019549078.1 | -
Murein D,D-carboxypeptidase (murein5px4px4p) (periplasm) | H2O + Three disacharide linked murein units (pentapeptide crosslinked tetrapeptide (A2pm->D-ala) tetrapeptide corsslinked tetrapeptide (A2pm->D-ala)) (middle of chain) => D-Alanine + Three disacharide linked murein units (tetrapeptide crosslinked tetrapeptide (A2pm->D-ala) & tetrapeptide corsslinked tetrapeptide (A2pm->D-ala)) (middle of chain) | extracellular space | 3.4.16.4 | WP_016909036.1 | -
Murein polymerizing transglycosylase | 2 Undecaprenyl-diphospho-N-acetylmuramoyl-(N-acetylglucosamine)-L-ala-D-glu-meso-2,6-diaminopimeloyl-D-ala-D-ala => 2 H+ + Two linked disacharide pentapeptide murein units (uncrosslinked, middle of chain) + 2 Undecaprenyl diphosphate | extracellular space | - | WP_019549078.1 | -
Murein crosslinking transpeptidase 1A:(A2pm->D-ala) (periplasm) | Two linked disacharide pentapeptide murein units (uncrosslinked, middle of chain) => D-Alanine + Two disacharide linked murein units, pentapeptide crosslinked tetrapeptide (A2pm->D-ala) (middle of chain) | extracellular space | - | WP_019549078.1 | -
Murein D,D-carboxypeptidase (murein5px4p) (periplasm) | H2O + Two disacharide linked murein units, pentapeptide crosslinked tetrapeptide (A2pm->D-ala) (middle of chain) => D-Alanine + Two disacharide linked murein units, tetrapeptide corsslinked tetrapeptide (A2pm->D-ala) (middle of chain) | extracellular space | 3.4.16.4 | WP_016909036.1 | -
Murein crosslinking transpeptidase 1B:(A2pm->A2pm) (periplasm) | Two linked disacharide pentapeptide murein units (uncrosslinked, middle of chain) => D-Alanyl-D-alanine + Two disacharide linked murein units, pentapeptide corsslinked tripeptide (A2pm->A2pm) (middle of chain) | extracellular space | - | WP_019549078.1 | -
Murein D,D-carboxypeptidase (murein5p5p) (periplasm) | H2O + Two linked disacharide pentapeptide murein units (uncrosslinked, middle of chain) => D-Alanine + Two linked disacharide pentapeptide and tetrapeptide murein units (uncrosslinked, middle of chain) | extracellular space | 3.4.16.4 | WP_016909036.1 | -
Murein D,D-carboxypeptidase (murein5p4p) (periplasm) | H2O + Two linked disacharide pentapeptide and tetrapeptide murein units (uncrosslinked, middle of chain) => D-Alanine + Two linked disacharide tetrapeptide murein units (uncrosslinked, middle of chain) | extracellular space | 3.4.16.4 | WP_016909036.1 | -
Fatty-acid-CoA ligase (decanoate transport via vectoral Co-A coupling) | ATP [cytosol] + CoA [cytosol] + Decanoate (n-C10:0) [periplasm] + H+ [periplasm] => AMP [cytosol] + Decanoyl-CoA (n-C10:0CoA) [cytosol] + H+ [cytosol] + Diphosphate [cytosol] | several | - | WP_019545830.1 or WP_019546803.1 or WP_019547636.1 or WP_019548054.1 or WP_026328401.1 or WP_037955903.1 | -
Fatty-acid-CoA thioesterase (decanoate) | Decanoyl-CoA (n-C10:0CoA) + H2O => CoA + Decanoate (n-C10:0) + H+ | cytosol | 3.1.2.2 | WP_019548405.1 | -
Fatty-acid-CoA ligase (dodecanoate transport via vectoral Co-A coupling) | ATP [cytosol] + CoA [cytosol] + Dodecanoate (n-C12:0) [periplasm] + H+ [periplasm] => AMP [cytosol] + Dodecanoyl-CoA (n-C12:0CoA) [cytosol] + H+ [cytosol] + Diphosphate [cytosol] | several | - | WP_019545830.1 or WP_019546803.1 or WP_019547636.1 or WP_019548054.1 or WP_026328401.1 or WP_037955903.1 | -
Fatty-acid-CoA thioesterase (dodecanoate) | Dodecanoyl-CoA (n-C12:0CoA) + H2O => CoA + Dodecanoate (n-C12:0) + H+ | cytosol | 3.1.2.2 | WP_019548405.1 | -
Fatty-acid-CoA ligase (tetradecanoate transport via vectoral Co-A coupling) | ATP [cytosol] + CoA [cytosol] + H+ [periplasm] + Tetradecanoate (n-C14:0) [periplasm] => AMP [cytosol] + H+ [cytosol] + Diphosphate [cytosol] + Tetradecanoyl-CoA (n-C14:0CoA) [cytosol] | several | - | WP_019545830.1 or WP_019546803.1 or WP_019547636.1 or WP_019548054.1 or WP_026328401.1 or WP_037955903.1 | -
Fatty-acid-CoA thioesterase (tetradecanoate) | H2O + Tetradecanoyl-CoA (n-C14:0CoA) => CoA + H+ + Tetradecanoate (n-C14:0) | cytosol | 3.1.2.2 | WP_019546921.1 or WP_019548405.1 | -
Fatty-acid-CoA ligase (tetradecenoate transport via vectoral Co-A coupling) | ATP [cytosol] + CoA [cytosol] + H+ [periplasm] + Tetradecenoate (n-C14:1) [periplasm] => AMP [cytosol] + H+ [cytosol] + Diphosphate [cytosol] + Tetradecenoyl-CoA (n-C14:1CoA) [cytosol] | several | - | WP_019545830.1 or WP_019546803.1 or WP_019547636.1 or WP_019548054.1 or WP_026328401.1 or WP_037955903.1 | -
Fatty-acid-CoA thioesterase (tetradecenoate) | H2O + Tetradecenoyl-CoA (n-C14:1CoA) => CoA + H+ + Tetradecenoate (n-C14:1) | cytosol | - | WP_019548405.1 | -
Fatty-acid-CoA ligase (hexadecanoate transport via vectoral Co-A coupling) | ATP [cytosol] + CoA [cytosol] + H+ [periplasm] + Hexadecanoate (n-C16:0) [periplasm] => AMP [cytosol] + H+ [cytosol] + Palmitoyl-CoA (n-C16:0CoA) [cytosol] + Diphosphate [cytosol] | several | - | WP_019545830.1 or WP_019546803.1 or WP_019547636.1 or WP_019548054.1 or WP_026328401.1 or WP_037955903.1 | -
Fatty-acid-CoA thioesterase (hexadecanoate) | H2O + Palmitoyl-CoA (n-C16:0CoA) => CoA + H+ + Hexadecanoate (n-C16:0) | cytosol | 3.1.2.22 | WP_019546921.1 or WP_019548405.1 | -
Fatty-acid-CoA ligase (hexadecenoate transport via vectoral Co-A coupling) | ATP [cytosol] + CoA [cytosol] + H+ [periplasm] + Hexadecenoate (n-C16:1) [periplasm] => AMP [cytosol] + H+ [cytosol] + Hexadecenoyl-CoA (n-C16:1CoA) [cytosol] + Diphosphate [cytosol] | several | - | WP_019545830.1 or WP_019546803.1 or WP_019547636.1 or WP_019548054.1 or WP_026328401.1 or WP_037955903.1 | -
Fatty-acid-CoA thioesterase (hexadecenoate) | H2O + Hexadecenoyl-CoA (n-C16:1CoA) => CoA + H+ + Hexadecenoate (n-C16:1) | cytosol | - | WP_019546921.1 or WP_019548405.1 | -
Fatty-acid-CoA ligase (octadecanoate transport via vectoral Co-A coupling) | ATP [cytosol] + CoA [cytosol] + H+ [periplasm] + Octadecanoate (n-C18:0) [periplasm] => AMP [cytosol] + H+ [cytosol] + Diphosphate [cytosol] + Stearoyl-CoA (n-C18:0CoA) [cytosol] | several | - | WP_019545830.1 or WP_019546803.1 or WP_019547636.1 or WP_019548054.1 or WP_026328401.1 or WP_037955903.1 | -
Fatty-acid-CoA thioesterase (octadecanoate) | H2O + Stearoyl-CoA (n-C18:0CoA) => CoA + H+ + Octadecanoate (n-C18:0) | cytosol | 3.1.2.2 | WP_019548405.1 | -
Fatty-acid-CoA ligase (octadecenoate transport via vectoral Co-A coupling) | ATP [cytosol] + CoA [cytosol] + H+ [periplasm] + Octadecenoate (n-C18:1) [periplasm] => AMP [cytosol] + H+ [cytosol] + Octadecenoyl-CoA (n-C18:1CoA) [cytosol] + Diphosphate [cytosol] | several | - | WP_019545830.1 or WP_019546803.1 or WP_019547636.1 or WP_019548054.1 or WP_026328401.1 or WP_037955903.1 | -
Fatty-acid-CoA thioesterase (octadecenoate) | H2O + Octadecenoyl-CoA (n-C18:1CoA) => CoA + H+ + Octadecenoate (n-C18:1) | cytosol | - | WP_019548405.1 | -
Fatty-acid-CoA ligase (hexanoate transport via vectoral Co-A coupling) | ATP [cytosol] + CoA [cytosol] + H+ [periplasm] + Hexanoate (n-C6:0) [periplasm] => AMP [cytosol] + H+ [cytosol] + Hexanoyl-CoA (n-C6:0CoA) [cytosol] + Diphosphate [cytosol] | several | - | WP_019545830.1 or WP_019546803.1 or WP_019547636.1 or WP_019548054.1 or WP_026328401.1 or WP_037955903.1 | -
Fatty-acid-CoA thioesterase (hexanoate) | H2O + Hexanoyl-CoA (n-C6:0CoA) => CoA + H+ + Hexanoate (n-C6:0) | cytosol | - | WP_019548405.1 | -
Fatty-acid-CoA ligase (octanoate transport via vectoral Co-A coupling) | ATP [cytosol] + CoA [cytosol] + H+ [periplasm] + Octanoate (n-C8:0) [periplasm] => AMP [cytosol] + H+ [cytosol] + Octanoyl-CoA (n-C8:0CoA) [cytosol] + Diphosphate [cytosol] | several | - | WP_019545830.1 or WP_019546803.1 or WP_019547636.1 or WP_019548054.1 or WP_026328401.1 or WP_037955903.1 | -
Fatty-acid-CoA thioesterase (octanoate) | H2O + Octanoyl-CoA (n-C8:0CoA) => CoA + H+ + Octanoate (n-C8:0) | cytosol | - | WP_019548405.1 | -
Glucosamine-1-phosphate N-acetyltransferase | Acetyl-CoA + D-Glucosamine 1-phosphate => N-Acetyl-D-glucosamine 1-phosphate + CoA + H+ | cytosol | 2.3.1.157 | WP_019549622.1 | -
UDP-N-acetylglucosamine diphosphorylase | N-Acetyl-D-glucosamine 1-phosphate + H+ + UTP => Diphosphate + UDP-N-acetyl-D-glucosamine | cytosol | 2.7.7.23 | WP_019549622.1 | -
UDP-N-acetylglucosamine 1-carboxyvinyltransferase | Phosphoenolpyruvate + UDP-N-acetyl-D-glucosamine => Phosphate + UDP-N-acetyl-3-O-(1-carboxyvinyl)-D-glucosamine | cytosol | 2.5.1.7 | WP_016908413.1 or WP_019547432.1 | -
UDP-N-acetylenolpyruvoylglucosamine reductase | H+ + NADPH + UDP-N-acetyl-3-O-(1-carboxyvinyl)-D-glucosamine => NADP+ + UDP-N-acetylmuramate | cytosol | 1.3.1.98 | WP_019547100.1 | -
UDP-N-acetylmuramoyl-L-alanine synthetase | L-Alanine + ATP + UDP-N-acetylmuramate => ADP + H+ + Phosphate + UDP-N-acetylmuramoyl-L-alanine | cytosol | 6.3.2.8 | WP_037956307.1 | -
UDP-N-acetylmuramoyl-L-alanyl-D-glutamate synthetase | ATP + D-Glutamate + UDP-N-acetylmuramoyl-L-alanine => ADP + H+ + Phosphate + UDP-N-acetylmuramoyl-L-alanyl-D-glutamate | cytosol | 6.3.2.9 | WP_019545783.1 | -
UDP-N-acetylmuramoyl-L-alanyl-D-glutamyl-meso-2,6-diaminopimelate synthetase | Meso-2,6-Diaminoheptanedioate + ATP + UDP-N-acetylmuramoyl-L-alanyl-D-glutamate => ADP + H+ + Phosphate + UDP-N-acetylmuramoyl-L-alanyl-D-gamma-glutamyl-meso-2,6-diaminopimelate | cytosol | 6.3.2.13 | WP_019545786.1 or WP_019548858.1 | -
Alpha-D-glucose cytidylyltransferase | CTP + D-Glucose 1-phosphate + H+ <=> Diphosphate + CDP-glucose | cytosol | 2.7.7.33 | - | -
CDP glucose 4 6 dehydratase | CDP-glucose => H2O + CDP-4-dehydro-6-deoxy-D-glucose | cytosol | 4.2.1.45 | - | -
CDP 4 dehydro 6 deoxyglucose reductase | H+ + NADH + CDP-4-dehydro-6-deoxy-D-glucose => H2O + NAD+ + CDP-4-dehydro-3-6-dideoxy-D-glucose | cytosol | - | - | -
CDP abequose synthase | H+ + NADH + CDP-4-dehydro-3-6-dideoxy-D-glucose => NAD+ + CDP-abequose | cytosol | - | - | -
Abequosyl transferase | CDP-abequose + Undecaprenyl diphosphate galactose-rhamnose-mannose => CDP + H+ + Undecaprenyl diphosphate galactose-rhamnose-mannose-abequose | cytosol | - | - | -
O-antigen Acetyl-Transferase | Acetyl-CoA + Undecaprenyl diphosphate galactose-rhamnose-mannose-abequose => CoA + Undecaprenyl diphosphate galactose-rhamnose-mannose-abequose-acetyl | cytosol | - | - | -
Glucose-1-phosphate thymidylyltransferase | DTTP + D-Glucose 1-phosphate + H+ => DTDPglucose + Diphosphate | cytosol | 2.7.7.24 | WP_019547075.1 | -
DTDPglucose 4,6-dehydratase | DTDPglucose => DTDP-4-dehydro-6-deoxy-D-glucose + H2O | cytosol | 4.2.1.46 | WP_019544409.1 or WP_019545582.1 or WP_026328470.1 or WP_078503729.1 | -
DTDP-4-dehydrorhamnose 3,5-epimerase | DTDP-4-dehydro-6-deoxy-D-glucose => DTDP-4-dehydro-6-deoxy-L-mannose | cytosol | 5.1.3.13 | WP_019549714.1 | -
DTDP-4-dehydrorhamnose reductase | DTDP-4-dehydro-6-deoxy-L-mannose + H+ + NADPH => DTDP-L-rhamnose + NADP+ | cytosol | 1.1.1.133 | WP_019549713.1 | -
Rhamnosyl transferase | DTDP-L-rhamnose + Undecaprenyl diphosphate galactose => DTDP + H+ + Undecaprenyl diphosphate galactose-rhamnose | cytosol | - | - | -
Mannosyl transferase | GDP-D-mannose + Undecaprenyl diphosphate galactose-rhamnose => GDP + H+ + Undecaprenyl diphosphate galactose-rhamnose-mannose | cytosol | - | - | -
UTP-glucose-1-phosphate uridylyltransferase (irreversible) | D-Glucose 1-phosphate + H+ + UTP => Diphosphate + UDPglucose | cytosol | 2.7.7.9 | WP_019549342.1 or WP_019549711.1 or WP_078503652.1 | -
UDPglucose 6-dehydrogenase | H2O + 2 NAD+ + UDPglucose => 3 H+ + 2 NADH + UDP-D-glucuronate | cytosol | 1.1.1.22 | WP_019546924.1 or WP_019547019.1 | -
Glutamine-fructose-6-phosphate transaminase | D-Fructose 6-phosphate + L-Glutamine => D-Glucosamine 6-phosphate + L-Glutamate | cytosol | 2.6.1.16 | WP_019545104.1 or WP_019548414.1 | -
Phosphoglucosamine mutase | D-Glucosamine 1-phosphate <=> D-Glucosamine 6-phosphate | cytosol | 5.4.2.10 | - | -
Glutamate racemase | D-Glutamate <=> L-Glutamate | cytosol | 5.1.1.3 | WP_019546293.1 | -
Murein D,D-carboxypeptidase (murein5p3p) (periplasm) | H2O + Two linked disacharide pentapeptide and tripeptide murein units (uncrosslinked, middle of chain) => D-Alanine + Two linked disacharide tetrapeptide and tripeptide murein units (uncrosslinked, middle of chain) | extracellular space | 3.4.16.4 | WP_016909036.1 | -
Myo-inositol 1-phosphatase | H2O + 1D-myo-Inositol 1-phosphate => Myo-Inositol + Phosphate | cytosol | 3.1.3.25 | WP_019547316.1 or WP_019549688.1 or WP_026328176.1 | -
Undecaprenyl-diphosphatase | H2O + Undecaprenyl diphosphate => H+ + Phosphate + Undecaprenyl phosphate | cytosol | - | WP_019548658.1 or WP_019549736.1 | -
Undecaprenol-phosphate galactosephosphotransferase | 2 H+ + Undecaprenyl phosphate + UDPgalactose => UMP + Undecaprenyl diphosphate galactose | cytosol | - | - | -
GDP-mannose mannosyl hydrolase | GDP-D-mannose + H2O => GDP + H+ + D-Mannose | cytosol | - | - | -
GDP-mannose phyrophosphatase | GDP-D-mannose + H2O => GMP + 2 H+ + D-Mannose 1-phosphate | cytosol | 3.6.1.21 | - | -
Mannose-1-phosphate guanylyltransferase (GDP) | GDP + H+ + D-Mannose 1-phosphate => GDP-D-mannose + Phosphate | cytosol | 2.7.7.22 | WP_019546910.1 | -

Subsystem: Cell Envelope Biosynthesis